LPS lipid A biosynthesis in Pseudonocardia oroxyli

Class: Bacterial outer membrane biogenesis. Proteins placed by automatic annotation (unreviewed entries).

Member: glucosamine-1-phosphate N-acetyltransferase (EC 2.3.1.157); UDP-N-acetylglucosamine diphosphorylase (EC 2.7.7.23). Genes: glmU (SAMN05216377_109220, A0A1G7S306)
  alpha-D-glucosamine 1-phosphate + acetyl-CoA = N-acetyl-alpha-D-glucosamine 1-phosphate + CoA + H(+) [RHEA:13725]
  N-acetyl-alpha-D-glucosamine 1-phosphate + UTP + H(+) = UDP-N-acetyl-alpha-D-glucosamine + diphosphate [RHEA:13509]
